1-deoxy-D-xylulose 5-phosphate biosynthesis in Gimesia panareensis

Class: Metabolic intermediate biosynthesis. Proteins placed by automatic annotation (unreviewed entries).

Sub-pathway: 1-deoxy-D-xylulose 5-phosphate from D-glyceraldehyde 3-phosphate and pyruvate
Step 1 of 1: 1-deoxy-D-xylulose-5-phosphate synthase (EC 2.2.1.7). Genes: dxs_1 (Enr10x_13150, A0A517Q310)
  D-glyceraldehyde 3-phosphate + pyruvate + H(+) = 1-deoxy-D-xylulose 5-phosphate + CO2 [RHEA:12605]
